# Os07g0553633
Organism: Oryza sativa Japonica Group

Ligands in cell-cell communication lists:
Os07g0655600: listed by PlantPhoneDB; from orthologs
Q8H3E2: listed by PlantPhoneDB; from orthologs